Phospholipid metabolism in Massilia horti

Class: Lipid metabolism. Proteins placed by automatic annotation (unreviewed entries).

Member: acyl phosphate:glycerol-3-phosphate acyltransferase (EC 2.3.1.275). Genes: plsY (E4O92_20420, A0A4Y9SU67)
  an acyl phosphate + sn-glycerol 3-phosphate = a 1-acyl-sn-glycero-3-phosphate + phosphate [RHEA:34075]
Member: phosphate acyltransferase (EC 2.3.1.274). Genes: plsX (E4O92_07035, A0A4Y9T741)
  a fatty acyl-[ACP] + phosphate = an acyl phosphate + holo-[ACP] [RHEA:42292]
